L-methionine biosynthesis via salvage pathway in Smittium megazygosporum

Class: Amino-acid biosynthesis. Proteins placed by automatic annotation (unreviewed entries).

Sub-pathway: L-methionine from S-methyl-5-thio-alpha-D-ribose 1-phosphate
Step 1 of 6: S-methyl-5-thioribose-1-phosphate isomerase (EC 5.3.1.23). Genes: MRI1 (BB560_002821, A0A2T9ZDQ3)
  5-(methylsulfanyl)-alpha-D-ribose 1-phosphate = 5-(methylsulfanyl)-D-ribulose 1-phosphate [RHEA:19989]
Step 2 of 6: methylthioribulose 1-phosphate dehydratase (EC 4.2.1.109). Genes: MDE1 (BB560_002732, A0A2T9ZDW5)
  5-(methylsulfanyl)-D-ribulose 1-phosphate = 5-methylsulfanyl-2,3-dioxopentyl phosphate + H2O [RHEA:15549]
